One subsystem of AGORA2 Pantoea agglomerans 3, a genome-scale metabolic model of Pantoea agglomerans 3, version 2.01: 12 reactions and 7 genes.
Reactions are grouped by the subsystem they have in other AGORA2 strains.

1. Cytosine Deaminase, EC 3.5.4.1
   cytosine + H2O + H+ => Ammonium + uracil  (cytoplasm)
   Genes: Pantoea_agglomerans_3__.RAST.CDS.3381

2. Pyrimidine-Nucleoside Phosphorylase (Uracil), EC 2.4.2.2, 2.4.2.3
   phosphate + Uridine <=> alpha-D-Ribose 1-phosphate + uracil  (cytoplasm)
   Genes: Pantoea_agglomerans_3__.RAST.CDS.2868

3. DUTP Diphosphatase, EC 3.6.1.-, 3.6.1.23, 3.6.1.9
   dUTP + H2O => dUMP + H+ + Diphosphate  (cytoplasm)
   Genes: Pantoea_agglomerans_3__.RAST.CDS.3112

4. 5-Nucleotidase (dUMP), EC 3.1.3.5, 3.1.3.89
   dUMP + H2O => Deoxyuridine + phosphate  (cytoplasm)
   Genes: Pantoea_agglomerans_3__.RAST.CDS.2114 or Pantoea_agglomerans_3__.RAST.CDS.91

5. 5-Methylcytosine aminohydrolase, EC 3.5.4.1
   5-Methylcytosine + H2O + H+ => Ammonium + Thymine  (cytoplasm)
   Genes: Pantoea_agglomerans_3__.RAST.CDS.3381

6. Thymidine Phosphorylase, EC 2.4.2.2, 2.4.2.4
   phosphate + Thymidine <=> 2-Deoxy-D-ribose 1-phosphate + Thymine  (cytoplasm)
   Genes: Pantoea_agglomerans_3__.RAST.CDS.3679

7. 5-Nucleotidase (UMP), EC 3.1.3.5
   H2O + UMP => phosphate + Uridine  (cytoplasm)
   Genes: Pantoea_agglomerans_3__.RAST.CDS.2114

8. 5-Nucleotidase (dCMP), EC 3.1.3.5, 3.1.3.89
   dCMP + H2O => Deoxycytidine + phosphate  (cytoplasm)
   Genes: Pantoea_agglomerans_3__.RAST.CDS.2114

9. Deoxycytidine Deaminase, EC 3.5.4.5
   Deoxycytidine + H2O + H+ => Deoxyuridine + Ammonium  (cytoplasm)
   Genes: Pantoea_agglomerans_3__.RAST.CDS.535

10. 5-Nucleotidase (CMP), EC 3.1.3.5, 3.1.3.91
   CMP + H2O => Cytidine + phosphate  (cytoplasm)
   Genes: Pantoea_agglomerans_3__.RAST.CDS.2114

11. Cytidine Deaminase, EC 3.5.4.5
   Cytidine + H2O + H+ => Ammonium + Uridine  (cytoplasm)
   Genes: Pantoea_agglomerans_3__.RAST.CDS.535

12. 5-Nucleotidase (dTMP), EC 3.1.3.35, 3.1.3.5, 3.1.3.89
   dTMP + H2O => phosphate + Thymidine  (cytoplasm)
   Genes: Pantoea_agglomerans_3__.RAST.CDS.2114

Genes: Pantoea_agglomerans_3__.RAST.CDS.3381, Pantoea_agglomerans_3__.RAST.CDS.535, Pantoea_agglomerans_3__.RAST.CDS.3112, Pantoea_agglomerans_3__.RAST.CDS.2114, Pantoea_agglomerans_3__.RAST.CDS.91, Pantoea_agglomerans_3__.RAST.CDS.2868, Pantoea_agglomerans_3__.RAST.CDS.3679

Subsystem: Pyrimidine catabolism